SLC5A4: predicted functional interactions
Reactome functional interaction network. Organism: Homo sapiens.

- SLC5A4 has a predicted functional interaction (classifier score) with ABCB8 (0.91), SLC5A11 (0.91).